One subsystem of EMBL GEMs Pseudonocardia autotrophica DSM 535, a genome-scale metabolic model of Pseudonocardia autotrophica DSM 535: 3 reactions and 9 genes.
The model file names no subsystems; reactions are grouped by the subsystem or pathway that their identifiers have in BiGG, VMH, KEGG or MetaCyc, so a group may be only a fragment of its pathway.

- Crotonoyl-CoA + H+ + NADH => Butanoyl-CoA + NAD+ in the cytosol. Acyl-CoA dehydrogenase (butanoyl-CoA) (EC 1.3.99.2), encoded by WP_085913300.1 or WP_085914212.1 or WP_085914800.1.
- H+ + Trans-Hex-2-enoyl-CoA + NADH => Hexanoyl-CoA (n-C6:0CoA) + NAD+ in the cytosol. Acyl-CoA dehydrogenase (hexanoyl-CoA) (EC 1.3.1.44), encoded by WP_085913300.1 or WP_085914800.1.
- ATP + CoA + Tetradecanoate (n-C14:0) => AMP + Diphosphate + Tetradecanoyl-CoA (n-C14:0CoA) in the cytosol. Fatty acid  CoA ligase  tetradecanoate, encoded by WP_085910576.1 or WP_085911380.1 or WP_085914079.1 or WP_085915094.1 or WP_085915299.1 or WP_085916707.1.

Subsystem: Fatty Acid Degradation